Galactose metabolism - Guyparkeria halophila
KEGG pathway ghl00052
Organism: Guyparkeria halophila (Prokaryotes > Bacteria > other Gammaproteobacteria > Guyparkeria)
Derived from the reference map by orthology, which does not show that the pathway is active here.
Class: Metabolism > Carbohydrate metabolism

Reactions
- alpha-D-Glucose <=> alpha-D-Glucose 6-phosphate. ATP + alpha-D-Glucose <=> ADP + alpha-D-Glucose 6-phosphate (R01786, EC 2.7.1.2). Catalysed by glucokinase: GM160_06950.
- Sucrose => D-Glucose + D-Fructose. Sucrose + H2O <=> D-Fructose + D-Glucose (R00801, EC 3.2.1.26). Catalysed by beta-fructofuranosidase: GM160_01000.
- Raffinose => Melibiose. Raffinose + H2O <=> Melibiose + D-Fructose (R02410, EC 3.2.1.26). Catalysed by beta-fructofuranosidase: GM160_01000.
- Stachyose => D-Gal alpha 1->6D-Gal alpha 1->6D-Glucose. Stachyose + H2O <=> D-Gal alpha 1->6D-Gal alpha 1->6D-Glucose + D-Fructose (R03635, EC 3.2.1.26). Catalysed by beta-fructofuranosidase: GM160_01000.
- D-Glucose 1-phosphate <=> UDP-glucose. UTP + D-Glucose 1-phosphate <=> Diphosphate + UDP-glucose (R00289, EC 2.7.7.9). Catalysed by UTP--glucose-1-phosphate uridylyltransferase: galU (GM160_02500).
- D-Glucose 1-phosphate <=> alpha-D-Glucose 6-phosphate (R00959, EC 5.4.2.2). Catalysed by phosphoglucomutase: GM160_03140.
